EMBL GEMs Brevundimonas naejangsanensis B1: Transport, Inner Membrane
Organism: Brevundimonas naejangsanensis B1
118 reactions and 35 genes.
The model file names no subsystems; reactions are grouped by the subsystem or pathway that their identifiers have in BiGG, VMH, KEGG or MetaCyc, so a group may be only a fragment of its pathway.

- 2-dodecanoyl-sn-glycerol 3-phosphate [periplasm] → 2-dodecanoyl-sn-glycerol 3-phosphate [cytosol]. 2-Acyl-sn-glycero-3-phosphatidate (n-C12:0) transporter via facilitated diffusion (periplasm), no gene assigned.
- 2-tetradecanoyl-sn-glycerol 3-phosphate [periplasm] → 2-tetradecanoyl-sn-glycerol 3-phosphate [cytosol]. 2-Acyl-sn-glycero-3-phosphatidate (n-C14:0) transporter via facilitated diffusion (periplasm), no gene assigned.
- 2-tetradec-7-enoyl-sn-glycerol 3-phosphate [periplasm] → 2-tetradec-7-enoyl-sn-glycerol 3-phosphate [cytosol]. 2-Acyl-sn-glycero-3-phosphatidate (n-C14:1) transporter via facilitated diffusion (periplasm), no gene assigned.
- 2-hexadecanoyl-sn-glycerol 3-phosphate [periplasm] → 2-hexadecanoyl-sn-glycerol 3-phosphate [cytosol]. 2-Acyl-sn-glycero-3-phosphatidate (n-C16:0) transporter via facilitated diffusion (periplasm), no gene assigned.
- 2-hexadec-9-enoyl-sn-glycerol 3-phosphate [periplasm] → 2-hexadec-9-enoyl-sn-glycerol 3-phosphate [cytosol]. 2-Acyl-sn-glycero-3-phosphatidate (n-C16:1) transporter via facilitated diffusion (periplasm), no gene assigned.
- 2-octadecanoyl-sn-glycerol 3-phosphate [periplasm] → 2-octadecanoyl-sn-glycerol 3-phosphate [cytosol]. 2-Acyl-sn-glycero-3-phosphatidate (n-C18:0) transporter via facilitated diffusion (periplasm), no gene assigned.
- 2-octadec-11-enoyl-sn-glycerol 3-phosphate [periplasm] → 2-octadec-11-enoyl-sn-glycerol 3-phosphate [cytosol]. 2-Acyl-sn-glycero-3-phosphatidate (n-C18:1) transporter via facilitated diffusion (periplasm), no gene assigned.
- 2-Acyl-sn-glycero-3-phosphoethanolamine (n-C12:0) [periplasm] → 2-Acyl-sn-glycero-3-phosphoethanolamine (n-C12:0) [cytosol]. 2-Acyl-sn-glycero-3-phosphoethanolamine (n-C12:0) transporter via facilitated diffusion (periplasm), no gene assigned.
- 2-Acyl-sn-glycero-3-phosphoethanolamine (n-C14:0) [periplasm] → 2-Acyl-sn-glycero-3-phosphoethanolamine (n-C14:0) [cytosol]. 2-Acyl-sn-glycero-3-phosphoethanolamine (n-C14:0) transporter via facilitated diffusion (periplasm), no gene assigned.
- 2-Acyl-sn-glycero-3-phosphoethanolamine (n-C14:1) [periplasm] → 2-Acyl-sn-glycero-3-phosphoethanolamine (n-C14:1) [cytosol]. 2-Acyl-sn-glycero-3-phosphoethanolamine (n-C14:1) transporter via facilitated diffusion (periplasm), no gene assigned.
- 2-Acyl-sn-glycero-3-phosphoethanolamine (n-C16:0) [periplasm] → 2-Acyl-sn-glycero-3-phosphoethanolamine (n-C16:0) [cytosol]. 2-Acyl-sn-glycero-3-phosphoethanolamine (n-C16:0) transporter via facilitated diffusion (periplasm), no gene assigned.
- 2-Acyl-sn-glycero-3-phosphoethanolamine (n-C16:1) [periplasm] → 2-Acyl-sn-glycero-3-phosphoethanolamine (n-C16:1) [cytosol]. 2-Acyl-sn-glycero-3-phosphoethanolamine (n-C16:1) transporter via facilitated diffusion (periplasm), no gene assigned.
- 2-Acyl-sn-glycero-3-phosphoethanolamine (n-C18:0) [periplasm] → 2-Acyl-sn-glycero-3-phosphoethanolamine (n-C18:0) [cytosol]. 2-Acyl-sn-glycero-3-phosphoethanolamine (n-C18:0) transporter via facilitated diffusion (periplasm), no gene assigned.
- 2-Acyl-sn-glycero-3-phosphoethanolamine (n-C18:1) [periplasm] → 2-Acyl-sn-glycero-3-phosphoethanolamine (n-C18:1) [cytosol]. 2-Acyl-sn-glycero-3-phosphoethanolamine (n-C18:1) transporter via facilitated diffusion (periplasm), no gene assigned.
- 2-Acyl-sn-glycero-3-phosphoglycerol (n-C12:0) [periplasm] → 2-Acyl-sn-glycero-3-phosphoglycerol (n-C12:0) [cytosol]. 2-Acyl-sn-glycero-3-phosphoglycerol (n-C12:0) transporter via facilitated diffusion (periplasm), no gene assigned.
- 2-Acyl-sn-glycero-3-phosphoglycerol (n-C14:0) [periplasm] → 2-Acyl-sn-glycero-3-phosphoglycerol (n-C14:0) [cytosol]. 2-Acyl-sn-glycero-3-phosphoglycerol (n-C14:0) transporter via facilitated diffusion (periplasm), no gene assigned.
- 2-Acyl-sn-glycero-3-phosphoglycerol (n-C14:1) [periplasm] → 2-Acyl-sn-glycero-3-phosphoglycerol (n-C14:1) [cytosol]. 2-Acyl-sn-glycero-3-phosphoglycerol (n-C14:1) transporter via facilitated diffusion (periplasm), no gene assigned.
- 2-Acyl-sn-glycero-3-phosphoglycerol (n-C16:0) [periplasm] → 2-Acyl-sn-glycero-3-phosphoglycerol (n-C16:0) [cytosol]. 2-Acyl-sn-glycero-3-phosphoglycerol (n-C16:0) transporter via facilitated diffusion (periplasm), no gene assigned.
- 2-Acyl-sn-glycero-3-phosphoglycerol (n-C16:1) [periplasm] → 2-Acyl-sn-glycero-3-phosphoglycerol (n-C16:1) [cytosol]. 2-Acyl-sn-glycero-3-phosphoglycerol (n-C16:1) transporter via facilitated diffusion (periplasm), no gene assigned.
- 2-Acyl-sn-glycero-3-phosphoglycerol (n-C18:0) [periplasm] → 2-Acyl-sn-glycero-3-phosphoglycerol (n-C18:0) [cytosol]. 2-Acyl-sn-glycero-3-phosphoglycerol (n-C18:0) transporter via facilitated diffusion (periplasm), no gene assigned.
- 2-Acyl-sn-glycero-3-phosphoglycerol (n-C18:1) [periplasm] → 2-Acyl-sn-glycero-3-phosphoglycerol (n-C18:1) [cytosol]. 2-Acyl-sn-glycero-3-phosphoglycerol (n-C18:1) transporter via facilitated diffusion (periplasm), no gene assigned.
- H+ [periplasm] + 2-Dehydro-D-gluconate [periplasm] → H+ [cytosol] + 2-Dehydro-D-gluconate [cytosol]. 2DHGLCNkt tpp, no gene assigned.
- Phosphate [cytosol] + D-Glycerate 2-phosphate [periplasm] → D-Glycerate 2-phosphate [cytosol] + Phosphate [periplasm]. D Glycerate 2 phosphate phosphate antiporter periplasm, no gene assigned.
- H+ [periplasm] + 3-Oxoadipate [periplasm] ⇌ H+ [cytosol] + 3-Oxoadipate [cytosol]. 3OXOADPt LPAREN pp RPAREN, encoded by WP_025977957.1.
- Phosphate [cytosol] + 3-Phospho-D-glycerate [periplasm] → 3-Phospho-D-glycerate [cytosol] + Phosphate [periplasm]. 3 Phospho D glycerate phosphate antiporter periplasm, no gene assigned.
- H+ [periplasm] + 4-Hydroxyphenylacetate [periplasm] → H+ [cytosol] + 4-Hydroxyphenylacetate [cytosol]. 4 hydroxyphenylacetate transport in via proton symport periplasm, encoded by WP_025976310.1 or WP_025977518.1.
- H+ [periplasm] + 4-Hydroxy-L-threonine [periplasm] ⇌ 4-Hydroxy-L-threonine [cytosol] + H+ [cytosol]. 4-hydroxy-L-threonine transport, no gene assigned.
- Cis-Aconitate [periplasm] → Cis-Aconitate [cytosol]. Cisaconitate transport periplasm, no gene assigned.
- Acetate [periplasm] + H+ [periplasm] ⇌ Acetate [cytosol] + H+ [cytosol]. Acetate reversible transport via proton symport (periplasm), encoded by WP_025977224.1.
- Agmatine [cytosol] + L-Arginine [periplasm] ⇌ L-Arginine [cytosol] + Agmatine [periplasm]. Arginine/agmatine antiport (periplasm), encoded by WP_025978575.1.
- Arsenite [cytosol] + Sodium [periplasm] → Sodium [cytosol] + Arsenite [periplasm]. Arsenite transporter via sodium antiport (periplasm), encoded by WP_029972515.1.
- L-Aspartate [periplasm] + 2 H+ [periplasm] → L-Aspartate [cytosol] + 2 H+ [cytosol]. Aspartate transport via proton symport (2 H) (periplasm), encoded by WP_025977224.1.
- L-Aspartate [periplasm] + H+ [periplasm] → L-Aspartate [cytosol] + H+ [cytosol]. L-aspartate transport in via proton symport (periplasm), encoded by WP_025977224.1.
- H+ [periplasm] + Benzoate [periplasm] → H+ [cytosol] + Benzoate [cytosol]. Benzoate transport in via proton symport (periplasm), encoded by WP_025977224.1.
- ATP [cytosol] + H2O [cytosol] + Calcium [periplasm] → ADP [cytosol] + Calcium [cytosol] + H+ [cytosol] + Phosphate [cytosol]. Calcium transport via ABC system (periplasm) (EC 3.6.3.8), no gene assigned.
- Cadmium [cytosol] + H+ [periplasm] + Potassium [periplasm] → H+ [cytosol] + Potassium [cytosol] + Cadmium [periplasm]. Cadmium (Cd+2) transport out via proton antiport (periplasm), encoded by WP_025977016.1 and WP_025977018.1 and WP_025977600.1 and WP_025977753.1.
- ATP [cytosol] + H2O [cytosol] + Cys-Gly [periplasm] → ADP [cytosol] + Cys-Gly [cytosol] + H+ [cytosol] + Phosphate [cytosol]. L-Cysteinylglycine (Cys-Gly) transport via ABC system (periplasm), no gene assigned.
- Choline [periplasm] + H+ [periplasm] → Choline [cytosol] + H+ [cytosol]. Choline transport via proton symport (periplasm), encoded by WP_025976898.1.
- CO2 [periplasm] ⇌ CO2 [cytosol]. CO2 transporter via diffusion (periplasm), spontaneous (no gene).
- Co2+ [cytosol] + H+ [periplasm] + Potassium [periplasm] → H+ [cytosol] + Potassium [cytosol] + Co2+ [periplasm]. Cobalt transport out via proton antiporter (periplasm), encoded by WP_025977016.1 and WP_025977018.1 and WP_025977600.1 and WP_025977753.1.
- L-Carnitine [periplasm] + H+ [periplasm] ⇌ L-Carnitine [cytosol] + H+ [cytosol]. L-carnitine outward transport (H+ antiport), encoded by WP_025977957.1.
- L-Cysteine [cytosol] → L-Cysteine [periplasm]. L-cysteine export via facilitated transport, encoded by WP_051582075.1.
- H+ [periplasm] + Deoxyribose [periplasm] ⇌ H+ [cytosol] + Deoxyribose [cytosol]. Deoxy D ribose transport via proton symport periplasm, no gene assigned.
- H+ [periplasm] + 1-deoxy-D-xylulose [periplasm] → 1-deoxy-D-xylulose [cytosol] + H+ [cytosol]. 1-deoxy-d-xyluose transport, no gene assigned.
- Ethanol [periplasm] ⇌ Ethanol [cytosol]. Ethanol reversible transport via diffusion (periplasm), spontaneous (no gene).
- ATP [cytosol] + CoA [cytosol] + H+ [periplasm] + 3-Methylbutanoic acid [periplasm] → AMP [cytosol] + H+ [cytosol] + Diphosphate [cytosol] + Isovaleryl-CoA [cytosol]. Fatty-acid--CoA ligase (isovalerate transport via vectoral Co-A coupling), no gene assigned.
- GTP [cytosol] + H2O [cytosol] + Fe3+ [periplasm] → Fe3+ [cytosol] + GDP [cytosol] + H+ [cytosol] + Phosphate [cytosol]. Iron (III) transport via ABC system (GTP) (periplasm), encoded by WP_025976990.1.
- Enterochelin [cytosol] + H+ [periplasm] → H+ [cytosol] + Enterochelin [periplasm]. Enterochelin transport (secretion), encoded by WP_051582122.1.
- Formamide [cytosol] ⇌ Formamide [periplasm]. Formamide transport, no gene assigned.
- Fumarate [periplasm] + 2 H+ [periplasm] → Fumarate [cytosol] + 2 H+ [cytosol]. Fumarate transport via proton symport (2 H) (periplasm), encoded by WP_025977224.1.
- D-Galacturonate [periplasm] + H+ [periplasm] ⇌ D-Galacturonate [cytosol] + H+ [cytosol]. D-galacturonate transport via proton symport, reversible (periplasm), encoded by WP_051582080.1.
- D-Glucuronate [periplasm] + H+ [periplasm] ⇌ D-Glucuronate [cytosol] + H+ [cytosol]. D-glucuronate transport via proton symport, reversible (periplasm), encoded by WP_051582080.1.
- L-Glutamate [periplasm] + H+ [periplasm] ⇌ L-Glutamate [cytosol] + H+ [cytosol]. L-glutamate transport via proton symport, reversible (periplasm), encoded by WP_025977224.1.
- Glycine betaine [periplasm] + H+ [periplasm] → Glycine betaine [cytosol] + H+ [cytosol]. Glycine betaine transport via proton symport (periplasm), encoded by WP_025977957.1.
- Glycerol [cytosol] ⇌ Glycerol [periplasm]. Glycerol transport via channel (periplasm), spontaneous (no gene).
- ATP [cytosol] + H2O [cytosol] + Reduced glutathione [periplasm] → ADP [cytosol] + Reduced glutathione [cytosol] + H+ [cytosol] + Phosphate [cytosol]. Reduced glutathione via ABC system (periplasm), encoded by (WP_025977529.1 and WP_025978250.1 and WP_025978251.1) or (WP_025978249.1 and WP_025978250.1 and WP_025978251.1) or (WP_025977530.1 and WP_025978249.1 and WP_025978250.1 and WP_025978251.1).
- H2O [periplasm] ⇌ H2O [cytosol]. H2O transport via diffusion (periplasm), spontaneous (no gene).
- Hydrogen sulfide [cytosol] → Hydrogen sulfide [periplasm]. H2s transport (periplasm), spontaneous (no gene).
- ATP [cytosol] + H2O [cytosol] + Potassium [periplasm] → ADP [cytosol] + Potassium [cytosol] + Phosphate [cytosol] + H+ [periplasm]. H+/K+ gastric/non-gastric P-ATPase and ABC ATPase (periplasm) (EC 3.6.3.12), encoded by WP_025977549.1 and WP_025977551.1 and WP_025977552.1.
- L-Homoserine [cytosol] + H+ [periplasm] → H+ [cytosol] + L-Homoserine [periplasm]. L-homoserineserine efflux via proton symport, encoded by WP_025976455.1 or WP_025978440.1.
- H+ [periplasm] + Isocitrate [periplasm] ⇌ H+ [cytosol] + Isocitrate [cytosol]. ICITt kt, no gene assigned.
- ATP [cytosol] + H2O [cytosol] + KDO(2)-lipid IV(A) [cytosol] → ADP [cytosol] + H+ [cytosol] + Phosphate [cytosol] + KDO(2)-lipid IV(A) [periplasm]. KDO(2)-lipid IV A transport via ABC system (periplasm), encoded by WP_025978347.1.
- 2 H+ [periplasm] + L-Malate [periplasm] → 2 H+ [cytosol] + L-Malate [cytosol]. Malate transport via proton symport (2 H) (periplasm), encoded by WP_025977224.1.
- Methanol [periplasm] ⇌ Methanol [cytosol]. Methanol reversible transport via diffusion (periplasm), spontaneous (no gene).
- Nickel [cytosol] + H+ [periplasm] + Potassium [periplasm] → H+ [cytosol] + Potassium [cytosol] + Nickel [periplasm]. Nickel transport out via antiport (periplasm), encoded by WP_025977016.1 and WP_025977018.1 and WP_025977600.1 and WP_025977753.1.
- 2 H+ [periplasm] + Oxaloacetate [periplasm] → 2 H+ [cytosol] + Oxaloacetate [cytosol]. Oxaloacetate transport via proton symport 2 H  periplasm, encoded by WP_025977224.1 or WP_025978440.1.
- 2 H+ [periplasm] + Orotate [periplasm] → 2 H+ [cytosol] + Orotate [cytosol]. Orotate transport via proton symport (2 H) (periplasm), encoded by WP_025977224.1.
- Formate [cytosol] + Oxalate [periplasm] ⇌ Oxalate [cytosol] + Formate [periplasm]. Oxalate:Formate antiporter (periplasm), no gene assigned.
- ATP [cytosol] + H2O [cytosol] + 1,2-didodecanoyl-sn-glycerol 3-phosphate [cytosol] → ADP [cytosol] + H+ [cytosol] + Phosphate [cytosol] + 1,2-didodecanoyl-sn-glycerol 3-phosphate [periplasm]. Phosphatidate transport via ABC system (n-C12:0, periplasm), encoded by WP_025978347.1.
- ATP [cytosol] + H2O [cytosol] + 1,2-ditetradecanoyl-sn-glycerol 3-phosphate [cytosol] → ADP [cytosol] + H+ [cytosol] + Phosphate [cytosol] + 1,2-ditetradecanoyl-sn-glycerol 3-phosphate [periplasm]. Phosphatidate transport via ABC system (n-C14:0, periplasm), encoded by WP_025978347.1.
- ATP [cytosol] + H2O [cytosol] + 1,2-ditetradec-7-enoyl-sn-glycerol 3-phosphate [cytosol] → ADP [cytosol] + H+ [cytosol] + Phosphate [cytosol] + 1,2-ditetradec-7-enoyl-sn-glycerol 3-phosphate [periplasm]. Phosphatidate transport via ABC system (n-C14:1, periplasm), encoded by WP_025978347.1.
- ATP [cytosol] + H2O [cytosol] + 1,2-dihexadecanoyl-sn-glycerol 3-phosphate [cytosol] → ADP [cytosol] + H+ [cytosol] + Phosphate [cytosol] + 1,2-dihexadecanoyl-sn-glycerol 3-phosphate [periplasm]. Phosphatidate transport via ABC system (n-C16:0, periplasm), encoded by WP_025978347.1.
- ATP [cytosol] + H2O [cytosol] + 1,2-dihexadec-9-enoyl-sn-glycerol 3-phosphate [cytosol] → ADP [cytosol] + H+ [cytosol] + Phosphate [cytosol] + 1,2-dihexadec-9-enoyl-sn-glycerol 3-phosphate [periplasm]. Phosphatidate transport via ABC system (n-C16:1, periplasm), encoded by WP_025978347.1.
- ATP [cytosol] + H2O [cytosol] + 1,2-dioctadecanoyl-sn-glycerol 3-phosphate [cytosol] → ADP [cytosol] + H+ [cytosol] + Phosphate [cytosol] + 1,2-dioctadecanoyl-sn-glycerol 3-phosphate [periplasm]. Phosphatidate transport via ABC system (n-C18:0, periplasm), encoded by WP_025978347.1.
- ATP [cytosol] + H2O [cytosol] + 1,2-dioctadec-11-enoyl-sn-glycerol 3-phosphate [cytosol] → ADP [cytosol] + H+ [cytosol] + Phosphate [cytosol] + 1,2-dioctadec-11-enoyl-sn-glycerol 3-phosphate [periplasm]. Phosphatidate transport via ABC system (n-C18:1, periplasm), encoded by WP_025978347.1.
- Sodium [periplasm] + Phenylacetic acid [periplasm] ⇌ Sodium [cytosol] + Phenylacetic acid [cytosol]. Phenylacetic acid transport via sodium symport MSF, no gene assigned.
- ATP [cytosol] + H2O [cytosol] + Phosphatidylethanolamine (didodecanoyl, n-C12:0) [cytosol] → ADP [cytosol] + H+ [cytosol] + Phosphate [cytosol] + Phosphatidylethanolamine (didodecanoyl, n-C12:0) [periplasm]. Phosphatidylethanolamine transport via ABC system (n-C12:0, periplasm), encoded by WP_025977210.1 or WP_025978347.1.
- ATP [cytosol] + H2O [cytosol] + Phosphatidylethanolamine (ditetradecanoyl, n-C14:0) [cytosol] → ADP [cytosol] + H+ [cytosol] + Phosphate [cytosol] + Phosphatidylethanolamine (ditetradecanoyl, n-C14:0) [periplasm]. Phosphatidylethanolamine transport via ABC system (n-C14:0, periplasm), encoded by WP_025978347.1.
- ATP [cytosol] + H2O [cytosol] + Phosphatidylethanolamine (ditetradec-7-enoyl, n-C14:1) [cytosol] → ADP [cytosol] + H+ [cytosol] + Phosphate [cytosol] + Phosphatidylethanolamine (ditetradec-7-enoyl, n-C14:1) [periplasm]. Phosphatidylethanolamine transport via ABC system (n-C14:1, periplasm), encoded by WP_025978347.1.
- ATP [cytosol] + H2O [cytosol] + Phosphatidylethanolamine (dihexadecanoyl, n-C16:0) [cytosol] → ADP [cytosol] + H+ [cytosol] + Phosphate [cytosol] + Phosphatidylethanolamine (dihexadecanoyl, n-C16:0) [periplasm]. Phosphatidylethanolamine transport via ABC system (n-C16:0, periplasm), encoded by WP_025977210.1 or WP_025978347.1.
- ATP [cytosol] + H2O [cytosol] + Phosphatidylethanolamine (dihexadec-9enoyl, n-C16:1) [cytosol] → ADP [cytosol] + H+ [cytosol] + Phosphate [cytosol] + Phosphatidylethanolamine (dihexadec-9enoyl, n-C16:1) [periplasm]. Phosphatidylethanolamine transport via ABC system (n-C16:1, periplasm), encoded by WP_025977210.1 or WP_025978347.1.
- ATP [cytosol] + H2O [cytosol] + Phosphatidylethanolamine (dioctadecanoyl, n-C18:0) [cytosol] → ADP [cytosol] + H+ [cytosol] + Phosphate [cytosol] + Phosphatidylethanolamine (dioctadecanoyl, n-C18:0) [periplasm]. Phosphatidylethanolamine transport via ABC system (n-C18:0, periplasm), encoded by WP_025977210.1 or WP_025978347.1.
- ATP [cytosol] + H2O [cytosol] + Phosphatidylethanolamine (dioctadec-11-enoyl, n-C18:1) [cytosol] → ADP [cytosol] + H+ [cytosol] + Phosphate [cytosol] + Phosphatidylethanolamine (dioctadec-11-enoyl, n-C18:1) [periplasm]. Phosphatidylethanolamine transport via ABC system (n-C18:1, periplasm), encoded by WP_025977210.1 or WP_025978347.1.
- ATP [cytosol] + H2O [cytosol] + Phosphatidylglycerol (didodecanoyl, n-C12:0) [cytosol] → ADP [cytosol] + H+ [cytosol] + Phosphate [cytosol] + Phosphatidylglycerol (didodecanoyl, n-C12:0) [periplasm]. Phosphatidylglycerol transport via ABC system (n-C12:0, periplasm), encoded by WP_025978347.1.
- ATP [cytosol] + H2O [cytosol] + Phosphatidylglycerol (ditetradecanoyl, n-C14:0) [cytosol] → ADP [cytosol] + H+ [cytosol] + Phosphate [cytosol] + Phosphatidylglycerol (ditetradecanoyl, n-C14:0) [periplasm]. Phosphatidylglycerol transport via ABC system (n-C14:0, periplasm), encoded by WP_025978347.1.
- ATP [cytosol] + H2O [cytosol] + Phosphatidylglycerol (ditetradec-7-enoyl, n-C14:1) [cytosol] → ADP [cytosol] + H+ [cytosol] + Phosphate [cytosol] + Phosphatidylglycerol (ditetradec-7-enoyl, n-C14:1) [periplasm]. Phosphatidylglycerol transport via ABC system (n-C14:1, periplasm), encoded by WP_025978347.1.
- ATP [cytosol] + H2O [cytosol] + Phosphatidylglycerol (dihexadecanoyl, n-C16:0) [cytosol] → ADP [cytosol] + H+ [cytosol] + Phosphate [cytosol] + Phosphatidylglycerol (dihexadecanoyl, n-C16:0) [periplasm]. Phosphatidylglycerol transport via ABC system (n-C16:0, periplasm), encoded by WP_025978347.1.
- ATP [cytosol] + H2O [cytosol] + Phosphatidylglycerol (dihexadec-9-enoyl, n-C16:1) [cytosol] → ADP [cytosol] + H+ [cytosol] + Phosphate [cytosol] + Phosphatidylglycerol (dihexadec-9-enoyl, n-C16:1) [periplasm]. Phosphatidylglycerol transport via ABC system (n-C16:1, periplasm), encoded by WP_025978347.1.
- ATP [cytosol] + H2O [cytosol] + Phosphatidylglycerol (dioctadecanoyl, n-C18:0) [cytosol] → ADP [cytosol] + H+ [cytosol] + Phosphate [cytosol] + Phosphatidylglycerol (dioctadecanoyl, n-C18:0) [periplasm]. Phosphatidylglycerol transport via ABC system (n-C18:0, periplasm), encoded by WP_025978347.1.
- ATP [cytosol] + H2O [cytosol] + Phosphatidylglycerol (dioctadec-11-enoyl, n-C18:1) [cytosol] → ADP [cytosol] + H+ [cytosol] + Phosphate [cytosol] + Phosphatidylglycerol (dioctadec-11-enoyl, n-C18:1) [periplasm]. Phosphatidylglycerol transport via ABC system (n-C18:1, periplasm), encoded by WP_025978347.1.
- ATP [cytosol] + H2O [cytosol] + Phosphatidylglycerophosphate (didodecanoyl, n-C12:0) [cytosol] → ADP [cytosol] + H+ [cytosol] + Phosphate [cytosol] + Phosphatidylglycerophosphate (didodecanoyl, n-C12:0) [periplasm]. Phosphatidylglycerophosphate transport via ABC system (n-C12:0, periplasm), encoded by WP_025977210.1 or WP_025978347.1.
- ATP [cytosol] + H2O [cytosol] + Phosphatidylglycerophosphate (ditetradecanoyl, n-C14:0) [cytosol] → ADP [cytosol] + H+ [cytosol] + Phosphate [cytosol] + Phosphatidylglycerophosphate (ditetradecanoyl, n-C14:0) [periplasm]. Phosphatidylglycerophosphate transport via ABC system (n-C14:0, periplasm), encoded by WP_025978347.1.
- ATP [cytosol] + H2O [cytosol] + Phosphatidylglycerophosphate (ditetradec-7-enoyl, n-C14:1) [cytosol] → ADP [cytosol] + H+ [cytosol] + Phosphate [cytosol] + Phosphatidylglycerophosphate (ditetradec-7-enoyl, n-C14:1) [periplasm]. Phosphatidylglycerophosphate transport via ABC system (n-C14:1, periplasm), encoded by WP_025978347.1.
- ATP [cytosol] + H2O [cytosol] + Phosphatidylglycerophosphate (dihexadecanoyl, n-C16:0) [cytosol] → ADP [cytosol] + H+ [cytosol] + Phosphate [cytosol] + Phosphatidylglycerophosphate (dihexadecanoyl, n-C16:0) [periplasm]. Phosphatidylglycerophosphate transport via ABC system (n-C16:0, periplasm), encoded by WP_025977210.1 or WP_025978347.1.
- ATP [cytosol] + H2O [cytosol] + Phosphatidylglycerophosphate (dihexadec-9-enoyl, n-C16:1) [cytosol] → ADP [cytosol] + H+ [cytosol] + Phosphate [cytosol] + Phosphatidylglycerophosphate (dihexadec-9-enoyl, n-C16:1) [periplasm]. Phosphatidylglycerophosphate transport via ABC system (n-C16:1, periplasm), encoded by WP_025977210.1 or WP_025978347.1.
- ATP [cytosol] + H2O [cytosol] + Phosphatidylglycerophosphate (dioctadecanoyl, n-C18:0) [cytosol] → ADP [cytosol] + H+ [cytosol] + Phosphate [cytosol] + Phosphatidylglycerophosphate (dioctadecanoyl, n-C18:0) [periplasm]. Phosphatidylglycerophosphate transport via ABC system (n-C18:0, periplasm), encoded by WP_025977210.1 or WP_025978347.1.
- ATP [cytosol] + H2O [cytosol] + Phosphatidylglycerophosphate (dioctadec-11-enoyl, n-C18:1) [cytosol] → ADP [cytosol] + H+ [cytosol] + Phosphate [cytosol] + Phosphatidylglycerophosphate (dioctadec-11-enoyl, n-C18:1) [periplasm]. Phosphatidylglycerophosphate transport via ABC system (n-C18:1, periplasm), encoded by WP_025977210.1 or WP_025978347.1.
- H2O [cytosol] + Diphosphate [cytosol] → 2 Phosphate [cytosol] + H+ [periplasm]. Inorganic diphosphatase (one proton translocation) (periplasm) (EC 3.6.1.1), encoded by WP_025977063.1.
- Sodium [periplasm] + Propionate (n-C3:0) [periplasm] → Sodium [cytosol] + Propionate (n-C3:0) [cytosol]. Na+/Propionate symporter (periplasm), no gene assigned.
- H+ [periplasm] + L-Proline [periplasm] ⇌ H+ [cytosol] + L-Proline [cytosol]. L-proline reversible transport via proton symport (periplasm), encoded by WP_025977957.1.
- Spermidine [cytosol] + H+ [periplasm] → H+ [cytosol] + Spermidine [periplasm]. Spermidine transport out via proton antiport (periplasm), encoded by WP_025977889.1.
- L-Threonine [cytosol] + H+ [periplasm] → H+ [cytosol] + L-Threonine [periplasm]. L-threonine efflux transport via proton antiport (periplasm), encoded by WP_025978440.1.
- H+ [periplasm] + 4-Hydroxybenzoate [periplasm] ⇌ 4-Hydroxybenzoate [cytosol] + H+ [cytosol]. UHBZ1t LPAREN pp RPAREN, no gene assigned.
- Zinc [cytosol] + H+ [periplasm] + Potassium [periplasm] → H+ [cytosol] + Potassium [cytosol] + Zinc [periplasm]. Zinc transport out via antiport (periplasm), encoded by WP_025977016.1 and WP_025977018.1 and WP_025977600.1 and WP_025977753.1.
- H+ [periplasm] + Arsenate [periplasm] ⇌ Arsenate [cytosol] + H+ [cytosol]. Arsenate reversible transport via symport (periplasm), encoded by WP_025976268.1.
- Arsenate [cytosol] + Sodium [periplasm] → Sodium [cytosol] + Arsenate [periplasm]. Arsenate transporter via sodium antiport (periplasm), encoded by WP_029972515.1.
- D-Carnitine [periplasm] + H+ [periplasm] ⇌ D-Carnitine [cytosol] + H+ [cytosol]. D-carnitine outward transport (H+ antiport), encoded by WP_025977957.1.
- D-Carnitine [cytosol] + L-Carnitine [periplasm] → L-Carnitine [cytosol] + D-Carnitine [periplasm]. L-carnitine/D-carnitine antiporter (periplasm), no gene assigned.
- H+ [periplasm] + D Arabinose [periplasm] → H+ [cytosol] + D Arabinose [cytosol]. D-arabinose transport via proton symport (periplasm), no gene assigned.
- H+ [periplasm] + D Arabinose [cytosol] → H+ [cytosol] + D Arabinose [periplasm]. D-arabinose transport via proton antiport (periplasm), no gene assigned.
- GTP [cytosol] + H2O [cytosol] + Fe2+ [periplasm] → Fe2+ [cytosol] + GDP [cytosol] + H+ [cytosol] + Phosphate [cytosol]. Iron (II) transport via ABC system (GTP) (periplasm), encoded by WP_025976990.1.
- Fe2+ [cytosol] + H+ [periplasm] + Potassium [periplasm] → H+ [cytosol] + Potassium [cytosol] + Fe2+ [periplasm]. Iron(II) transport out via antiport (periplasm), encoded by WP_025977016.1 and WP_025977018.1 and WP_025977600.1 and WP_025977753.1.
- H+ [cytosol] + Indole [cytosol] → H+ [periplasm] + Indole [periplasm]. Indole transport via proton symport, irreversible (periplasm), encoded by WP_025976565.1 or WP_029972473.1 or (WP_025976564.1 and WP_025976565.1) or (WP_025976564.1 and WP_025976565.1 and WP_025976975.1).
- H+ [periplasm] + Indole [periplasm] ⇌ H+ [cytosol] + Indole [cytosol]. Indole transport via proton symport, reversible (periplasm), no gene assigned.
- H+ [periplasm] + Melibiose [periplasm] → H+ [cytosol] + Melibiose [cytosol]. Melibiose transport in via symport (periplasm), encoded by WP_082891455.1.
- Melibiose [cytosol] + H+ [periplasm] → H+ [cytosol] + Melibiose [periplasm]. Melibiose transport in via antiport (periplasm), no gene assigned.
- 2 H+ [periplasm] + Succinate [periplasm] → 2 H+ [cytosol] + Succinate [cytosol]. Succinate transport via proton symport (2 H) (periplasm), encoded by WP_025977224.1.
- Succinate [cytosol] + H+ [periplasm] → H+ [cytosol] + Succinate [periplasm]. Succinate transport out via proton antiport (periplasm), no gene assigned.

Genes: WP_025977957.1, WP_025976310.1, WP_025977518.1, WP_025977224.1, WP_025978575.1, WP_029972515.1, WP_025976268.1, WP_025977016.1, WP_025977018.1, WP_025977600.1, WP_025977753.1, WP_025976898.1, WP_051582075.1, WP_025976990.1, WP_051582122.1, WP_051582080.1, WP_025977529.1, WP_025978250.1, WP_025978251.1, WP_025978249.1, WP_025977530.1, WP_025977549.1, WP_025977551.1, WP_025977552.1, WP_025976455.1, WP_025978440.1, WP_025976565.1, WP_029972473.1, WP_025976564.1, WP_025976975.1, WP_025978347.1, WP_082891455.1, WP_025977210.1, WP_025977063.1, WP_025977889.1